A KEGG organism pathway
Organism: Marinithermus hydrothermalis (Prokaryotes > Bacteria > Deinococcota > Marinithermus)
Derived from the reference map by orthology, which does not show that the pathway is active here.

Reaction sequence 1
Step 1: L-Aspartate => 4-Phospho-L-aspartate. ATP + L-Aspartate <=> ADP + 4-Phospho-L-aspartate (R00480, EC 2.7.2.4). Catalysed by aspartate kinase: Marky_1492.
Step 2: 4-Phospho-L-aspartate => L-Aspartate 4-semialdehyde. L-Aspartate 4-semialdehyde + Orthophosphate + NADP+ <=> 4-Phospho-L-aspartate + NADPH + H+ (R02291, EC 1.2.1.11). Catalysed by aspartate-semialdehyde dehydrogenase: Marky_1381.
Step 3: L-Aspartate 4-semialdehyde <=> L-Homoserine. L-Homoserine + NAD+ <=> L-Aspartate 4-semialdehyde + NADH + H+ (R01773, EC 1.1.1.3). Catalysed by homoserine dehydrogenase: Marky_1494. Alternatively: L-Homoserine + NADP+ <=> L-Aspartate 4-semialdehyde + NADPH + H+ (R01775, EC 1.1.1.3). Catalysed by homoserine dehydrogenase: Marky_1494.
Step 4: L-Homoserine => O-Phospho-L-homoserine. ATP + L-Homoserine <=> ADP + O-Phospho-L-homoserine (R01771, EC 2.7.1.39). Catalysed by homoserine kinase: Marky_0487.
Step 5: O-Phospho-L-homoserine => L-Threonine. O-Phospho-L-homoserine + H2O <=> L-Threonine + Orthophosphate (R01466, EC 4.2.3.1). Catalysed by threonine synthase: Marky_1495.

Reaction sequence 2
Step 1: Glycine + Lipoylprotein <=> [Protein]-S8-aminomethyldihydrolipoyllysine + CO2 (R03425, EC 1.4.4.2). Catalysed by glycine cleavage system P protein (glycine dehydrogenase) subunit 1: Marky_0787; glycine cleavage system P protein (glycine dehydrogenase) subunit 2: Marky_0788.
Step 2: [Protein]-S8-aminomethyldihydrolipoyllysine + Tetrahydrofolate <=> Dihydrolipoylprotein + 5,10-Methylenetetrahydrofolate + Ammonia (R04125, EC 2.1.2.10). Catalysed by glycine cleavage system T protein (aminomethyltransferase): Marky_0785.
Step 3: Dihydrolipoylprotein => Lipoylprotein. Dihydrolipoylprotein + NAD+ <=> Lipoylprotein + NADH + H+ (R03815, EC 1.8.1.4). Catalysed by dihydrolipoyl dehydrogenase: Marky_0707, Marky_1857.
Step 4: From the substrate of step 2: Glycine + Tetrahydrofolate => Ammonia + 5,10-Methylenetetrahydrofolate. Glycine + Tetrahydrofolate + NAD+ <=> 5,10-Methylenetetrahydrofolate + Ammonia + CO2 + NADH + H+ (R01221, EC 1.4.1.27). Catalysed by glycine cleavage system P protein (glycine dehydrogenase) subunit 1: Marky_0787; glycine cleavage system P protein (glycine dehydrogenase) subunit 2: Marky_0788; dihydrolipoyl dehydrogenase: Marky_0707, Marky_1857; glycine cleavage system T protein (aminomethyltransferase): Marky_0785; glycine cleavage system H protein: Marky_0786.

Further reactions
* Glycine <=> L-Serine. 5,10-Methylenetetrahydrofolate + Glycine + H2O <=> Tetrahydrofolate + L-Serine (R00945, EC 2.1.2.1). Catalysed by glycine hydroxymethyltransferase: Marky_0482.
* L-Serine => Pyruvate. L-Serine <=> Pyruvate + Ammonia (R00220, EC 4.3.1.17). Catalysed by L-serine dehydratase: Marky_1110, Marky_1123.
* 3-Phospho-D-glycerate <=> 3-Phosphonooxypyruvate. 3-Phospho-D-glycerate + NAD+ <=> 3-Phosphonooxypyruvate + NADH + H+ (R01513, EC 1.1.1.95). Catalysed by D-3-phosphoglycerate dehydrogenase / 2-oxoglutarate reductase: Marky_1168.
* L-Threonine <=> Glycine. L-Threonine <=> Glycine + Acetaldehyde (R00751, EC 4.1.2.48). Catalysed by threonine aldolase: Marky_2242.
* Glycine <=> L-2-Amino-3-oxobutanoic acid. Acetyl-CoA + Glycine <=> CoA + L-2-Amino-3-oxobutanoic acid (R00371, EC 2.3.1.29). Catalysed by glycine C-acetyltransferase: Marky_0621.
* Glycine <=> Glyoxylate. Glycine + 2-Oxoglutarate <=> Glyoxylate + L-Glutamate (R00372, EC 2.6.1.44). Catalysed by alanine-glyoxylate transaminase / serine-glyoxylate transaminase / serine-pyruvate transaminase: Marky_1509.
* Glycine <=> L-Allothreonine. L-Allothreonine <=> Glycine + Acetaldehyde (R06171, EC 4.1.2.48). Catalysed by threonine aldolase: Marky_2242.
* L-Threonine => L-2-Amino-3-oxobutanoic acid. L-Threonine + NAD+ <=> L-2-Amino-3-oxobutanoic acid + NADH + H+ (R01465, EC 1.1.1.103). Catalysed by threonine 3-dehydrogenase: Marky_1094.
* L-Serine <=> Hydroxypyruvate. L-Serine + Pyruvate <=> Hydroxypyruvate + L-Alanine (R00585, EC 2.6.1.51). Catalysed by alanine-glyoxylate transaminase / serine-glyoxylate transaminase / serine-pyruvate transaminase: Marky_1509.
* L-Serine <=> Glycine. L-Serine + Glyoxylate <=> Hydroxypyruvate + Glycine (R00588, EC 2.6.1.45). Catalysed by alanine-glyoxylate transaminase / serine-glyoxylate transaminase / serine-pyruvate transaminase: Marky_1509.
* L-Serine => L-Tryptophan. L-Serine + Indoleglycerol phosphate <=> L-Tryptophan + D-Glyceraldehyde 3-phosphate + H2O (R02722, EC 4.2.1.20). Catalysed by tryptophan synthase alpha chain: Marky_1203; tryptophan synthase beta chain: Marky_1202.
* D-Glycerate => 2-Phospho-D-glycerate. D-Glycerate + ATP <=> 2-Phospho-D-glycerate + ADP (R08572, EC 2.7.1.165). Catalysed by glycerate 2-kinase: Marky_0679.
* 2-Phospho-D-glycerate <=> 3-Phospho-D-glycerate (R01518, EC 5.4.2.12). Catalysed by 2,3-bisphosphoglycerate-independent phosphoglycerate mutase: Marky_1732; 2,3-bisphosphoglycerate-independent phosphoglycerate mutase: Marky_0155.

This pathway is Glycine, serine and threonine metabolism - Marinithermus hydrothermalis.
KEGG pathway mhd00260
Class: Metabolism > Amino acid metabolism

Serine is derived from 3-phospho-D-glycerate, an intermediate of glycolysis, and glycine is derived from serine. Threonine is an essential amino acid, which animals cannot synthesize. In bacteria and plants, threonine is derived from aspartate.

Modules complete in this genome
* Threonine biosynthesis, aspartate => homoserine => threonine (M00018)
* Glycine cleavage system (M00621)
